Organism: Solanum lycopersicum
Source: MapMan bin assignment (MapMan store resource 539)

Subgroup 1 (13):
- LOC101247526 (transcription factor TGA2.3-like)
- LOC101250172
- LOC101251993 (transcription factor TGA9)
- LOC101253982 (transcription factor TGA1)
- LOC101255681 (TGACG-sequence-specific DNA-binding protein TGA-1A)
- LOC101265431 (transcription factor TGA1)
- LOC543600 (transcription factor TGA2.2)
- NITF (leucine-zipper transcription factor)
- Solyc10g080410
- Solyc11g068370
- TGA2 (transcription factor TGA2)
- TGA2.3 (transcription factor TGA2.3)
- TGA5 (transcription factor TGA5)

Co-activator (3):
- BOP2 (BLADE-ON-PETIOLE protein BOP2)
- BOP1 (BLADE-ON-PETIOLE protein BOP1)
- BOP3 (BLADE-ON-PETIOLE protein BOP3)

MapMan bin: RNA biosynthesis > transcriptional regulation > bZIP  transcription factor superfamily > TGA transcription factor activity
Identifier: 15.5.4.4
Parent bin: RNA biosynthesis > transcriptional regulation > bZIP  transcription factor superfamily
Child terms with annotated genes: RNA biosynthesis > transcriptional regulation > bZIP  transcription factor superfamily > TGA transcription factor activity > transcription factor (TGA) (13); RNA biosynthesis > transcriptional regulation > bZIP  transcription factor superfamily > TGA transcription factor activity > transcriptional co-activator (BOP) (3)
